ent-kaurene biosynthesis I

Organism: Zea mays Ky21
Source: MaizeGDB_E2P2_Ky21 E2P2 pathway table (computationally predicted pathway/genome database)

Steps:
1. geranylgeranyl diphosphate => (-)-ent-copalyl diphosphate (EC 5.5.1.13; 5.5.1.13-RXN)
   enzyme: ent-copalyl diphosphate synthase, encoded by Zm00031ab021730, Zm00031ab050070, Zm00031ab173310, Zm00031ab173360
2. (-)-ent-copalyl diphosphate => diphosphate + ent-kaurene (EC 4.2.3.19; 4.2.3.19-RXN)
   enzyme: ent-kaurene synthase, encoded by Zm00031ab073540, Zm00031ab182620, Zm00031ab432770

Genes (7): Zm00031ab021730, Zm00031ab050070, Zm00031ab173310, Zm00031ab173360, Zm00031ab073540, Zm00031ab182620, Zm00031ab432770

Identifier: PWY-5032
Pathway class: Gibberellin and Gibberellin Precursor Biosynthesis
Part of: kauralexin biosynthesis
Linked pathways: ent-kaurene -> gibberellin A12 biosynthesis
Evidence in the reference record: experimental

Summary (from the reference record of this pathway):
General information: The biosynthesis of ent-kaurene represents the first committed step in the biosynthesis of gibberellins in the terpenoid biosynthesis. As diterpenoids, gibberellins are synthesized from the geranylgeranyl diphosphate (GGPP), which is also an essential precursor in the biosynthesis of several isoprenoids necessary for plant growth and development such as carotenoids, prenyl quinines, chlorophylls and formation of geranygeranylated proteins. GGPP synthase catalyzes the condensation of IPP (originating, in plants, from the plastidic methylerythritol phosphate pathway I) with an allylic prenyl diphosphate FPP to give GGPP. Cyclization of the linear GGPP to the tetracyclic ent-kaurene occurs in two steps; first GGPP is converted to the bicyclic compound ent-copalyl diphosphate by an enzyme called copalyl diphosphate synthase (CPS) which is then converted to ent-kaurene by an ent-kaurene synthase (KS). In Arabidopsis, these enzymes have been shown to be localized in plastids. In the fungi Gibberella fujikuroi and Phaeosphaeria spp. CPS and KS activities reside in the same protein, albeit in separate catalytic sites [PMID 9268298, 10644675, 10803977]. In plants, however, both activities are carried by two separate enzymes. In Arabidopsis CPS transcripts are present in much lower quantities than those of KS transcripts, indicating that CPS may act as a bottle-neck regulator functioning as a branch point in terpenoid biosynthesis, and committing to the synthesis of ent-kaurenoids and GAs.
